A KEGG organism pathway
Organism: Arabidopsis lyrata (lyrate rockcress) (Eukaryotes > Plants > Eudicots > Mustard family)
The steps and any description are KEGG's general ones. This genome's genes are matched to them by orthology.

## Reactions
Phosphatidylcholine => Linoleate. Phosphatidylcholine + H2O <=> 1-Acyl-sn-glycero-3-phosphocholine + Linoleate (R07064, EC 3.1.1.4). Catalysed by secretory phospholipase A2: 9319809; TAG lipase / steryl ester hydrolase / phospholipase A2 / LPA acyltransferase: 9312468, 9309201.
Linoleate => (9Z,11E)-(13S)-13-Hydroperoxyoctadeca-9,11-dienoic acid. Linoleate + Oxygen <=> (9Z,11E)-(13S)-13-Hydroperoxyoctadeca-9,11-dienoic acid (R03626, EC 1.13.11.12). Catalysed by lipoxygenase: 9323501, 9323195, 9313456, 9329013.
Linoleate => 9(S)-HPODE. Linoleate + Oxygen <=> 9(S)-HPODE (R07057, EC 1.13.11.58). Catalysed by linoleate 9S-lipoxygenase: 9319428, 9327996.

## Compounds on the reference map, across all species
Phosphatidylcholine; Arachidonate; Linoleate; Dihomo-gamma-linolenate; Rumenic acid; (9Z,11E)-(13S)-13-Hydroperoxyoctadeca-9,11-dienoic acid; (6Z,9Z,12Z)-Octadecatrienoic acid; Crepenynate; (9Z,12Z)-(11S)-11-Hydroperoxyoctadeca-9,12-dienoic acid; (7S,8S)-DiHODE; 13(S)-HODE; 13-OxoODE; 9-OxoODE; 9(S)-HODE; 9(10)-EpOME; 12(13)-EpOME; 9(S)-HPODE; 9,10-DHOME; 12,13-DHOME; 8(R)-HPODE; 12,13-Epoxy-9-hydroxy-10-octadecenoate; 9,12,13-TriHOME; 9,10-Epoxy-13-hydroxy-11-octadecenoate; 9,10,13-TriHOME; 9,10-12,13-Diepoxyoctadecanoate; 9,10-Dihydroxy-12,13-epoxyoctadecanoate; (8E,10R,12Z)-10-Hydroperoxy-8,12-octadecadienoate; 5S,8R-DiHODE; (9Z,11E)-12-[(1E)-Hex-1-en-1-yloxy]dodeca-9,11-dienoic acid

The pathway described above: Linoleic acid metabolism - Arabidopsis lyrata (lyrate rockcress)
KEGG pathway aly00591
Class: Metabolism > Lipid metabolism

## Related pathways
Arachidonic acid metabolism
